Organism: Spirodela polyrhiza
Source: MapMan bin assignment (PLAZA 5.0)

Genes assigned to this bin (5):
Spipo14G0010300, Spipo1G0115900, Spipo25G0010000, Spipo24G0022500, Spipo5G0030700

MapMan bin: Protein biosynthesis > translation initiation > mRNA loading > mRNA poly-A-tail binding factor (PABP)
Identifier: 17.4.2.5
Parent bin: Protein biosynthesis > translation initiation > mRNA loading
